Organism: Candidatus Sodalis pierantonii str. SOPE. Proteins placed by automatic annotation (unreviewed entries).

Member: enoyl-[acyl-carrier-protein] reductase (NADH) (EC 1.3.1.9). Genes: fabI (SOPEG_2551, W0HP04)
  a 2,3-saturated acyl-[ACP] + NAD(+) = a (2E)-enoyl-[ACP] + NADH + H(+) [RHEA:10240]
Member: beta-ketoacyl-[acyl-carrier-protein] synthase III (EC 2.3.1.180). Genes: fabH (SOPEG_2144, W0HPJ5)
  malonyl-[ACP] + acetyl-CoA + H(+) = 3-oxobutanoyl-[ACP] + CO2 + CoA [RHEA:12080]
Member: 3-hydroxyacyl-[acyl-carrier-protein] dehydratase (EC 4.2.1.59); trans-2-decenoyl-[acyl-carrier-protein] isomerase (EC 5.3.3.14). Genes: fabA (SOPEG_1616, W0HIZ1)
  a (3R)-hydroxyacyl-[ACP] = a (2E)-enoyl-[ACP] + H2O [RHEA:13097]
  (3R)-hydroxydecanoyl-[ACP] = (2E)-decenoyl-[ACP] + H2O [RHEA:41860]
  (2E)-decenoyl-[ACP] = (3Z)-decenoyl-[ACP] [RHEA:23568]
Member: 3-oxoacyl-[acyl-carrier-protein] reductase (EC 1.1.1.100). Genes: fabG (SOPEG_2146, W0HPA7)
  a (3R)-hydroxyacyl-[ACP] + NADP(+) = a 3-oxoacyl-[ACP] + NADPH + H(+) [RHEA:17397]
Member: beta-ketoacyl-[acyl-carrier-protein] synthase I (EC 2.3.1.41). Genes: fabB (SOPEG_2882, W0HQG8)
  a fatty acyl-[ACP] + malonyl-[ACP] + H(+) = a 3-oxoacyl-[ACP] + holo-[ACP] + CO2 [RHEA:22836]
  (3Z)-decenoyl-[ACP] + malonyl-[ACP] + H(+) = 3-oxo-(5Z)-dodecenoyl-[ACP] + holo-[ACP] + CO2 [RHEA:54940]
Member: beta-ketoacyl-[acyl-carrier-protein] synthase I (EC 2.3.1.41); beta-ketoacyl-[acyl-carrier-protein] synthase II (EC 2.3.1.179). Genes: fabF (SOPEG_2148, W0HNG6)
  a fatty acyl-[ACP] + malonyl-[ACP] + H(+) = a 3-oxoacyl-[ACP] + holo-[ACP] + CO2 [RHEA:22836]
  (9Z)-hexadecenoyl-[ACP] + malonyl-[ACP] + H(+) = 3-oxo-(11Z)-octadecenoyl-[ACP] + holo-[ACP] + CO2 [RHEA:55040]
Member: [acyl-carrier-protein] S-malonyltransferase (EC 2.3.1.39). Genes: fabD (SOPEG_2145, W0HJR7)
  holo-[ACP] + malonyl-CoA = malonyl-[ACP] + CoA [RHEA:41792]
Other members. Genes: acpP (SOPEG_2147, W0HJM1), accB (SOPEG_3692, W0HQT4)

Pathway: fatty acid biosynthesis (lipid metabolism) in Candidatus Sodalis pierantonii str. SOPE.
